# Linoleic acid metabolism - Beta vulgaris (sugar beet)
KEGG pathway bvg00591
Organism: Beta vulgaris (sugar beet) (Eukaryotes > Plants > Eudicots > Goosefoot family)
The steps and any description are KEGG's general ones. This genome's genes are matched to them by orthology.
Class: Metabolism > Lipid metabolism

## Reactions
- Phosphatidylcholine => Linoleate. Phosphatidylcholine + H2O <=> 1-Acyl-sn-glycero-3-phosphocholine + Linoleate (R07064, EC 3.1.1.4). Catalysed by secretory phospholipase A2: LOC104902369 (104902369); TAG lipase / steryl ester hydrolase / phospholipase A2 / LPA acyltransferase: 104889439.
- Linoleate => (9Z,11E)-(13S)-13-Hydroperoxyoctadeca-9,11-dienoic acid. Linoleate + Oxygen <=> (9Z,11E)-(13S)-13-Hydroperoxyoctadeca-9,11-dienoic acid (R03626, EC 1.13.11.12). Catalysed by lipoxygenase: 104889932, 104889933, 104889934, 104894250, 104890263, 104897618, 104899745.
- Linoleate => 9(S)-HPODE. Linoleate + Oxygen <=> 9(S)-HPODE (R07057, EC 1.13.11.58). Catalysed by linoleate 9S-lipoxygenase: 104884450, 104890829, 104890831, 104890828, 104890834.
